Arginine biosynthesis - Candidatus Desulfobacillus denitrificans
KEGG pathway ddz00220
Organism: Candidatus Desulfobacillus denitrificans (Prokaryotes > Bacteria > Betaproteobacteria > Desulfobacillus)
Derived from the reference map by orthology, which does not show that the pathway is active here.
Class: Metabolism > Amino acid metabolism

Ornithine biosynthesis, glutamate => ornithine (module M00028, complete in this genome)
Step 1: L-Glutamate => N-Acetyl-L-glutamate. Acetyl-CoA + L-Glutamate <=> CoA + N-Acetyl-L-glutamate (R00259, EC 2.3.1.1). Catalysed by glutamate N-acetyltransferase / amino-acid N-acetyltransferase: DSYM_06690; amino-acid N-acetyltransferase: DSYM_24840.
Step 2: N-Acetyl-L-glutamate => N-Acetyl-L-glutamate 5-phosphate. ATP + N-Acetyl-L-glutamate <=> ADP + N-Acetyl-L-glutamate 5-phosphate (R02649, EC 2.7.2.8). Catalysed by acetylglutamate kinase: DSYM_04990.
Step 3: N-Acetyl-L-glutamate 5-phosphate => N-Acetyl-L-glutamate 5-semialdehyde. N-Acetyl-L-glutamate 5-semialdehyde + Orthophosphate + NADP+ <=> N-Acetyl-L-glutamate 5-phosphate + NADPH + H+ (R03443, EC 1.2.1.38). Catalysed by N-acetyl-gamma-glutamyl-phosphate reductase: DSYM_05210.
Step 4: N-Acetyl-L-glutamate 5-semialdehyde => N-Acetylornithine. N-Acetylornithine + 2-Oxoglutarate <=> N-Acetyl-L-glutamate 5-semialdehyde + L-Glutamate (R02283, EC 2.6.1.11). Catalysed by acetylornithine/N-succinyldiaminopimelate aminotransferase: DSYM_10200.
Step 5: N-Acetylornithine <=> L-Ornithine. N-Acetylornithine + L-Glutamate <=> L-Ornithine + N-Acetyl-L-glutamate (R02282, EC 2.3.1.35). Catalysed by glutamate N-acetyltransferase / amino-acid N-acetyltransferase: DSYM_06690.

Arginine biosynthesis, ornithine => arginine (module M00844, complete in this genome)
Step 1: Carbamoyl phosphate + L-Ornithine => L-Citrulline. Carbamoyl phosphate + L-Ornithine <=> Orthophosphate + L-Citrulline (R01398, EC 2.1.3.3). Catalysed by ornithine carbamoyltransferase: DSYM_10210.
Step 2: L-Citrulline + L-Aspartate => N-(L-Arginino)succinate. ATP + L-Citrulline + L-Aspartate <=> AMP + Diphosphate + N-(L-Arginino)succinate (R01954, EC 6.3.4.5). Catalysed by argininosuccinate synthase: DSYM_10220.
Step 3: N-(L-Arginino)succinate => L-Arginine + Fumarate. N-(L-Arginino)succinate <=> Fumarate + L-Arginine (R01086, EC 4.3.2.1). Catalysed by argininosuccinate lyase: DSYM_25280.

Further reactions
- L-Glutamine => Carbamoyl phosphate. 2 ATP + L-Glutamine + HCO3- + H2O <=> 2 ADP + Orthophosphate + L-Glutamate + Carbamoyl phosphate (R00575, EC 6.3.5.5). Catalysed by carbamoyl-phosphate synthase large subunit: DSYM_20640; carbamoyl-phosphate synthase small subunit: DSYM_20650.
- L-Glutamate <=> Ammonia. L-Glutamate + NADP+ + H2O <=> 2-Oxoglutarate + Ammonia + NADPH + H+ (R00248, EC 1.4.1.4). Catalysed by glutamate dehydrogenase (NADP+): DSYM_27060.
- L-Glutamine => Ammonia. L-Glutamine + H2O <=> L-Glutamate + Ammonia (R00256, EC 6.3.5.5). Catalysed by carbamoyl-phosphate synthase large subunit: DSYM_20640; carbamoyl-phosphate synthase small subunit: DSYM_20650.
- 2-Oxoglutarate => L-Glutamate. L-Alanine + 2-Oxoglutarate <=> Pyruvate + L-Glutamate (R00258, EC 2.6.1.2). Catalysed by alanine-synthesizing transaminase: DSYM_18790.

Modules complete in this genome
- Ornithine biosynthesis, glutamate => ornithine (M00028)
- Arginine biosynthesis, ornithine => arginine (M00844)
